7-cyano-7-deazaguanine biosynthesis in Xanthomonas hortorum pv. vitians

Class: Purine metabolism. Proteins placed by automatic annotation (unreviewed entries).

Member: 6-carboxytetrahydropterin synthase (EC 4.1.2.50). Genes: queD (CFBP498_14490, A0A6V7CM23)
  7,8-dihydroneopterin 3'-triphosphate + H2O = 6-carboxy-5,6,7,8-tetrahydropterin + triphosphate + acetaldehyde + 2 H(+) [RHEA:27966]
Member: 7-carboxy-7-deazaguanine synthase (EC 4.3.99.3). Genes: queE (CFBP498_41870, A0A6V7F2C8)
  6-carboxy-5,6,7,8-tetrahydropterin + H(+) = 7-carboxy-7-carbaguanine + NH4(+) [RHEA:27974]
Member: 7-cyano-7-deazaguanine synthase (EC 6.3.4.20). Genes: queC (CFBP498_41680, A0A6V7F1K4)
  7-carboxy-7-carbaguanine + NH4(+) + 2 ATP = 7-cyano-7-carbaguanine + 2 AMP + 2 diphosphate + 2 H(+) [RHEA:27982]
